Organism: Miscanthus sinensis
Source: MapMan bin assignment (PLAZA 5.0)

Genes assigned to this bin (4):
Misin01G235900, Misin02G226900, Misin18G079200, Misin19G061600

MapMan bin: RNA biosynthesis > RNA polymerase II-dependent transcription > transcription initiation > TFIIe basal transcription factor heterodimer > subunit alpha
Identifier: 15.3.3.3.1
Parent bin: RNA biosynthesis > RNA polymerase II-dependent transcription > transcription initiation > TFIIe basal transcription factor heterodimer
